# Protein translocation > nucleus > nucleocytoplasmic transport > nuclear pore complex (NPC) > linker subcomplex > scaffold nucleoporin (NUP93)

Organism: Dioscorea dumetorum
Source: MapMan bin assignment (PLAZA 5.0)

Genes assigned to this bin (1):
- DDU524G0212

Identifier: 23.5.1.1.3.1
Parent bin: Protein translocation > nucleus > nucleocytoplasmic transport > nuclear pore complex (NPC) > linker subcomplex
